Galactose metabolism in Phocaeicola abscessus CCUG 55929
Subsystem of AGORA2 Phocaeicola abscessus CCUG 55929, a genome-scale metabolic model of Phocaeicola abscessus CCUG 55929, version 2.01. It holds 4 reactions and 8 genes.
Reactions are grouped by the subsystem they have in other AGORA2 strains.

- D-Glucose 1-phosphate + H+ + UTP <-> Diphosphate + UDPglucose in the cytoplasm. UTP-Glucose-1-Phosphate Uridylyltransferase (EC 2.7.7.9), no gene assigned.
- UDPglucose <-> UDP-D-galactose(2-) in the cytoplasm. UDPglucose 4-Epimerase (EC 5.1.3.2), encoded by galE [BN102_RS05505].
- H2O + Lactose -> D-Galactose + D-glucose in the cytoplasm. b-galactosidase (EC 3.2.1.23), encoded by BN102_RS03345 or BN102_RS02210 or BN102_RS04750 or BN102_RS05895 or BN102_RS05005.
- ATP + D-Galactose -> ADP + D-galactopyranose 1-phosphate + H+ in the cytoplasm. Galactokinase (EC 2.7.1.6), encoded by galK [BN102_RS06520] or BN102_RS09745.

Genes: galK, BN102_RS09745, BN102_RS03345, BN102_RS02210, BN102_RS04750, BN102_RS05895, BN102_RS05005, galE